Streptomycin biosynthesis - Methanobacterium lacus
KEGG pathway mel00521
Organism: Methanobacterium lacus (Prokaryotes > Archaea > Methanobacteriota > Methanobacterium)
Projected from a reference pathway through KEGG orthologs, so not all of it need apply to this organism.
Class: Metabolism > Biosynthesis of other secondary metabolites

[dTDP-L-Rha biosynthesis, Glc-1P => dTDP-L-Rha (module M00793, complete in this genome)]
1) D-Glucose 1-phosphate => dTDP-glucose. dTTP + D-Glucose 1-phosphate <=> Diphosphate + dTDP-glucose (R02328, EC 2.7.7.24). Catalysed by glucose-1-phosphate thymidylyltransferase: Metbo_0919; UDP-N-acetylglucosamine diphosphorylase / glucose-1-phosphate thymidylyltransferase / UDP-N-acetylgalactosamine diphosphorylase / glucosamine-1-phosphate N-acetyltransferase / galactosamine-1-phosphate N-acetyltransferase: Metbo_2293.
2) dTDP-glucose => dTDP-4-oxo-6-deoxy-D-glucose. dTDP-glucose <=> dTDP-4-oxo-6-deoxy-D-glucose + H2O (R06513, EC 4.2.1.46). Catalysed by dTDP-glucose 4,6-dehydratase: Metbo_2085, Metbo_1598.
3) dTDP-4-oxo-6-deoxy-D-glucose <=> dTDP-4-dehydro-beta-L-rhamnose (R06514, EC 5.1.3.13). Catalysed by dTDP-4-dehydrorhamnose 3,5-epimerase: Metbo_0904.
4) dTDP-4-dehydro-beta-L-rhamnose => dTDP-L-rhamnose. dTDP-L-rhamnose + NADP+ <=> dTDP-4-dehydro-beta-L-rhamnose + NADPH + H+ (R02777, EC 1.1.1.133). Catalysed by dTDP-4-dehydrorhamnose reductase: Metbo_0920.

[Further reactions]
* D-Glucose 1-phosphate <=> D-Glucose 6-phosphate (R08639, EC 5.4.2.2). Catalysed by phosphomannomutase / phosphoglucomutase: Metbo_2461.
* D-Glucose 6-phosphate <=> 1D-myo-Inositol 3-phosphate (R07324, EC 5.5.1.4). Catalysed by myo-inositol-1-phosphate synthase: Metbo_0397.
* 1D-myo-Inositol 3-phosphate => myo-Inositol. 1D-myo-Inositol 3-phosphate + H2O <=> myo-Inositol + Orthophosphate (R01187, EC 3.1.3.25). Catalysed by myo-inositol-1(or 4)-monophosphatase: Metbo_2345.

[Modules complete in this genome]
* dTDP-L-Rha biosynthesis, Glc-1P => dTDP-L-Rha (M00793)
